ADRA2A
Organism: Callithrix jacchus

Ligands in cell-cell communication lists:
1. APP: listed by ConnectomeDB2025; inferred from the human pair; PMID 28646018